# Hepatitis C - Arvicanthis niloticus (African grass rat)
KEGG pathway anu05160
Organism: Arvicanthis niloticus (African grass rat) (Eukaryotes > Animals > Mammals > Rodents)
Derived from the reference map by orthology, which does not show that the pathway is active here.
Class: Human Diseases > Infectious disease: viral

Interactions and regulation (reference wiring, genes placed by orthology)
* Key: -> activation, -| inhibition, => induced expression, =| repressed expression, --- binding, -+- dissociation, ..> indirect effect, -/- lost interaction, ... state change.
* 2-5A -> Oas3 group (Oas3, Oas2, 117697784 [OAS], 117697786 [OAS], 117697788 [OAS], 117697969 [OAS], 143437694 [OAS], 143437700 [OAS], 143437706 [OAS]); Rnasel
* Rigi -> Mavs
* Mavs -> Chuk group (Chuk, Ikbkb, Ikbkg, 117701914 [IKBKA]) (indirect effect)
* Mavs --- Traf3
* Traf3 -> the complex of Tbk1 + Ikbke (indirect effect)
* the complex of Tbk1 + Ikbke -> Irf3/Irf7 (phosphorylation)
* Irf3/Irf7 => Ifnb1 group (Ifnb1, 117708733 [IFNA], 117709002 [IFNA], 117709023 [IFNA], 117709053 [IFNA], 117709056 [IFNA], 117709071 [IFNA], 117709072 [IFNA], 117709075 [IFNA], 117709078 [IFNA], 117709079 [IFNA], 117709081 [IFNA], 117709083 [IFNA], 117709084 [IFNA], 117709085 [IFNA], 117709086 [IFNA], 117709102 [IFNA]); Ifng; Tnf; Cxcl10
* Chuk group phosphorylates Nfkbia
* Nfkb1/Rela -+- Nfkbia
* Nfkb1/Rela => Tnf; Cxcl10
* Eif2ak2/117701826 [EIF2AK2] -> Eif2s1
* Eif2ak2/117701826 [EIF2AK2] -> Chuk group (phosphorylation)
* Tlr3 -> Ticam1
* Ticam1 -> Traf3; the complex of Traf6 + Ripk1
* Ifnb1 group -> the complex of Ifnar1 + Ifnar2
* the complex of Ifnar1 + Ifnar2 --- Jak1/Tyk2
* Jak1/Tyk2 -> Stat1/Stat2 (phosphorylation)
* Stat1/Stat2 --- Irf9
* Irf9 => Oas3 group; Eif2ak2/117701826 [EIF2AK2]; Irf7; Mx1/117717924 [MX]; Rsad2
* Socs3 -| Stat1/Stat2
* Egf -> Egfr
* Egfr --- Grb2
* Grb2 --- Sos2/Sos1
* Sos2/Sos1 -> Hras/Kras/Nras
* Hras/Kras/Nras -> Braf/Raf1/Araf
* Braf/Raf1/Araf -> Map2k1/Map2k2
* Map2k1/Map2k2 -> Mapk3/Mapk1 (phosphorylation)
* Pik3r3 group (Pik3r3, Pik3r2, Pik3r1, Pik3cb, Pik3ca, Pik3cd) -> Phosphatidylinositol-3,4,5-trisphosphate
* Phosphatidylinositol-3,4,5-trisphosphate -> Akt1/Akt2/Akt3 (phosphorylation)
* Akt1/Akt2/Akt3 -| Gsk3b; Bad; Cdkn1a (phosphorylation)
* Gsk3b -| Ctnnb1
* Ppp2r1b group (Ppp2r1b, Ppp2r1a, Ppp2r2a, Ppp2r2d, Ppp2r2c, Ppp2r2b, Ppp2ca, Ppp2cb) -| Stat1/Stat2 (indirect effect)
* Pias1 -| Stat1/Stat2
* Ywhab group (Ywhab, Ywhaq, Ywhaz, Ywhae, Ywhah, Ywhag) -| Braf/Raf1/Araf
* Tnf -> Tnfrsf1a
* Tnfrsf1a --- Tradd
* Tradd -> Traf2; Fadd
* Traf2 -> Chuk group (indirect effect)
* Chuk group -> Nfkbia
* Fadd -> Casp8
* Casp8 -> Bid; Casp3
* Bid -> Bax; Bak1
* Bak1 -> Cycs group (Cycs, 117700217 [CYC], 117701548 [CYC], 117704117 [CYC], 117717119 [CYC])
* Cycs group -> Casp9
* Casp9 -> Casp3
* Bax -> Cycs group
* Tp53 => Cdkn1a
* Cdkn1a -| Cdk2/Cdk4/Cdk6
* Cdk2/Cdk4/Cdk6 -> Rb1
* Rb1 -+- E2f1/E2f2/E2f3
* Psme3 -> the complex of Rxra + Nr1h3
* the complex of Rxra + Nr1h3 => Ccnd1; Cdk4; Myc group (Myc, 117695826 [MYC], 117695848 [MYC], 117696009 [MYC], 143437312 [MYC], 143437314 [MYC])
* the complex of Rxra + Ppara => Ccnd1; Cdk4; Myc group
* Faslg -> Fas
* Fas -> Fadd
* Cflar -| Casp8
* Apaf1 --- Casp9

Genes
* Pik3cb (117693421): phosphatidylinositol 4,5-bisphosphate 3-kinase catalytic subunit beta isoform [K00922; EC 2.7.1.153]
* Pik3ca (117706649): phosphatidylinositol 4,5-bisphosphate 3-kinase catalytic subunit alpha isoform [K00922; EC 2.7.1.153]
* Pik3cd (117708986): phosphatidylinositol 4,5-bisphosphate 3-kinase catalytic subunit delta isoform isoform X1 [K00922; EC 2.7.1.153]
* Rnasel (117716320): ribonuclease L [K01165]
* Apaf1 (117696384): apoptotic protease-activating factor 1 [K02084]
* Apaf1 (143436070): apoptotic protease-activating factor [K02084]
* Cdk4 (117696408): cyclin-dependent kinase 4 isoform X1 [K02089; EC 2.7.11.22]
* Cdk4 (143436284): cyclin-dependent kinase 4 isoform X1 [K02089; EC 2.7.11.22]
* Cdk6 (117720333): cyclin-dependent kinase 6 [K02091; EC 2.7.11.22]
* Ctnnb1 (117693212): catenin beta-1 [K02105]
* Bad (117706557): bcl2-associated agonist of cell death isoform X1 [K02158]
* Bax (117722249): apoptosis regulator BAX isoform X1 [K02159]
* Casp3 (117721984): caspase-3 [K02187; EC 3.4.22.56]
* Cdk2 (117696564): cyclin-dependent kinase 2 isoform X1 [K02206; EC 2.7.11.22]
* Cdk2 (143436382): cyclin-dependent kinase 2 isoform X1 [K02206; EC 2.7.11.22]
* Fadd (117710030): FAS-associated death domain protein [K02373]
* Nfkb1 (117707042): nuclear factor NF-kappa-B p105 subunit isoform X1 [K02580]
* Pik3r3 (117708961): phosphatidylinositol 3-kinase regulatory subunit gamma isoform X1 [K02649]
* Pik3r2 (117721973): phosphatidylinositol 3-kinase regulatory subunit beta isoform X1 [K02649]
* Pik3r1 (117723761): phosphatidylinositol 3-kinase regulatory subunit alpha isoform X2 [K02649]
* Hras (117706664): GTPase HRas isoform X1 [K02833]
* Ripk1 (117713706): receptor-interacting serine/threonine-protein kinase 1 isoform X1 [K02861; EC 2.7.11.1]
* Gsk3b (117718295): glycogen synthase kinase-3 beta isoform X1 [K03083; EC 2.7.11.26]
* Sos2 (117716781): son of sevenless homolog 2 isoform X1 [K03099]
* Sos1 (117716983): son of sevenless homolog 1 isoform X1 [K03099]
* Tnf (117724681): tumor necrosis factor isoform X1 [K03156]
* Tnfrsf1a (117714946): tumor necrosis factor receptor superfamily member 1A [K03158]
* Tradd (117723297): tumor necrosis factor receptor type 1-associated DEATH domain protein isoform X1 [K03171]
* Traf2 (117710914): TNF receptor-associated factor 2 [K03173; EC 2.3.2.27]
* Traf3 (117697234): TNF receptor-associated factor 3 [K03174]
* Traf3 (143436754): TNF receptor-associated factor 3 [K03174]
* Traf6 (117703656): TNF receptor-associated factor 6 [K03175; EC 2.3.2.27]
* Eif2s1 (117697169): eukaryotic translation initiation factor 2 subunit 1 [K03237]
* Eif2s1 (143437063): eukaryotic translation initiation factor 2 subunit 1 [K03237]
* Eif3e (117718969): eukaryotic translation initiation factor 3 subunit E [K03250]
* Ppp2r1b (117699505): serine/threonine-protein phosphatase 2A 65 kDa regulatory subunit A beta isoform isoform X1 [K03456]
* Ppp2r1a (117700879): serine/threonine-protein phosphatase 2A 65 kDa regulatory subunit A alpha isoform [K03456]
* Ppp2r1b (143439183): serine/threonine-protein phosphatase 2A regulatory subunit A [K03456]
* Ppp2r1a (143440954): serine/threonine-protein phosphatase 2A regulatory subunit A [K03456]
* Ppp2r2a (117705373): serine/threonine-protein phosphatase 2A 55 kDa regulatory subunit B alpha isoform isoform X1 [K04354]
* Ppp2r2d (117710161): serine/threonine-protein phosphatase 2A 55 kDa regulatory subunit B delta isoform isoform X1 [K04354]
* Ppp2r2c (117712931): protein phosphatase 2, regulatory subunit B, gamma [K04354]
* Ppp2r2b (117719763): serine/threonine-protein phosphatase 2A 55 kDa regulatory subunit B beta isoform isoform X1 [K04354]
* Egf (117707556): pro-epidermal growth factor isoform X1 [K04357]
* Egfr (117712744): epidermal growth factor receptor [K04361; EC 2.7.10.1]
* Grb2 (117711195): growth factor receptor-bound protein 2 [K04364]
* Braf (117721084): serine/threonine-protein kinase B-raf isoform X10 [K04365; EC 2.7.11.1]
* Raf1 (117715476): RAF proto-oncogene serine/threonine-protein kinase isoform X2 [K04366; EC 2.7.11.1]
* Map2k1 (117699009): dual specificity mitogen-activated protein kinase kinase 1 [K04368; EC 2.7.12.2]
* Map2k1 (143439404): dual specificity mitogen-activated protein kinase kinase 1 [K04368; EC 2.7.12.2]
* Map2k2 (117696143): dual specificity mitogen-activated protein kinase kinase 2 isoform X1 [K04369; EC 2.7.12.2]
* Map2k2 (143435803): dual specificity mitogen-activated protein kinase kinase 2 isoform X1 [K04369; EC 2.7.12.2]
* Mapk3 (117693439): mitogen-activated protein kinase 3 [K04371; EC 2.7.11.24]
* Mapk1 (117717711): mitogen-activated protein kinase 1 [K04371; EC 2.7.11.24]
* 117695826: Myc proto-oncogene protein [K04377]
* 117695848: Myc proto-oncogene protein [K04377]
* 117696009: myc proto-oncogene protein-like [K04377]
* Myc (117719150): myc proto-oncogene protein [K04377]
* 143437312: myc proto-oncogene protein-like [K04377]
* 143437314: myc proto-oncogene protein-like [K04377]
* Ppp2ca (117709998): serine/threonine-protein phosphatase 2A catalytic subunit alpha isoform [K04382; EC 3.1.3.16]
* Ppp2cb (117721629): serine/threonine-protein phosphatase 2A catalytic subunit beta isoform [K04382; EC 3.1.3.16]
* Faslg (117716367): tumor necrosis factor ligand superfamily member 6 isoform X1 [K04389]
* Fas (117700780): tumor necrosis factor receptor superfamily member 6 isoform X1 [K04390]
* Casp8 (117704983): caspase-8 [K04398; EC 3.4.22.61]
* Casp9 (117708916): caspase-9 [K04399; EC 3.4.22.62]
* Tp53 (117710574): cellular tumor antigen p53 [K04451]
* Akt1 (117697536): RAC-alpha serine/threonine-protein kinase isoform X1 [K04456; EC 2.7.11.1]
* Akt2 (117706636): RAC-beta serine/threonine-protein kinase isoform X1 [K04456; EC 2.7.11.1]
* Akt3 (117721481): RAC-gamma serine/threonine-protein kinase isoform X1 [K04456; EC 2.7.11.1]
* Akt1 (143436721): RAC-alpha serine/threonine-protein kinase [K04456; EC 2.7.11.1]
* 117701914: inhibitor of nuclear factor kappa-B kinase subunit alpha-like [K04467; EC 2.7.11.10]
* Chuk (117712831): inhibitor of nuclear factor kappa-B kinase subunit alpha isoform X1 [K04467; EC 2.7.11.10]
* Ccnd1 (117711496): G1/S-specific cyclin-D1 isoform X1 [K04503]
* Ifng (117696651): interferon gamma [K04687]
* Ifng (143435727): interferon gamma [K04687]
* Stat3 (117710477): signal transducer and activator of transcription 3 isoform X1 [K04692]
* Irf9 (117706177): interferon regulatory factor 9 [K04693]
* Socs3 (117711957): suppressor of cytokine signaling 3 [K04696]
* Pias1 (117699054): E3 SUMO-protein ligase PIAS1 [K04706; EC 2.3.2.-]
* Pias1 (143439387): E3 SUMO-protein ligase PIAS1 isoform X1 [K04706; EC 2.3.2.-]
* Cflar (117705809): CASP8 and FADD-like apoptosis regulator [K04724]
* Bid (117715167): BH3-interacting domain death agonist [K04726]
* Nfkbia (117717335): NF-kappa-B inhibitor alpha [K04734]
* Rela (117722582): transcription factor p65 [K04735]
* Ifnar1 (117718162): interferon alpha/beta receptor 1 isoform X1 [K05130]
* Ifnar2 (117718170): interferon alpha/beta receptor 2 [K05131]
* Tlr3 (117721248): toll-like receptor 3 [K05401]
* Tbk1 (117696401): serine/threonine-protein kinase TBK1 [K05410; EC 2.7.11.10]
* Tbk1 (143436253): serine/threonine-protein kinase TBK1 [K05410; EC 2.7.11.10]
* Irf3 (117708685): interferon regulatory factor 3 isoform X1 [K05411]
* 117708733: interferon alpha-12-like [K05414]
* 117709002: interferon alpha-12-like [K05414]
* 117709023: interferon alpha-9 [K05414]
* 117709053: interferon alpha-1-like [K05414]
* 117709056: interferon alpha-1-like isoform X1 [K05414]
* 117709071: interferon alpha-7-like [K05414]
* 117709072: interferon alpha-12-like [K05414]
* 117709075: interferon alpha-12-like [K05414]
* 117709078: interferon alpha-12-like [K05414]
* 117709079: interferon alpha-1 [K05414]
* 117709081: interferon alpha-12-like [K05414]
* 117709083: interferon alpha-12-like [K05414]
* 117709084: interferon alpha-7 [K05414]
* 117709085: interferon alpha-12-like [K05414]
* 117709086: interferon alpha-7-like [K05414]
* 117709102: interferon alpha-1-like [K05414]
* Ifnb1 (117709633): interferon beta [K05415]
* Ticam1 (117704938): TIR domain-containing adapter molecule 1 [K05842]
* Cldn18 (117693587): claudin-18 isoform X1 [K06087]
* Cldn2 (117693950): claudin-2 [K06087]
* 117693995: claudin-34-like [K06087]
* 117694026: claudin-34-like [K06087]
* 117694071: claudin-34-like [K06087]
* Cldn4 (117697673): claudin-4 [K06087]
* Cldn3 (117698041): claudin-3 [K06087]
* 117698088: claudin-13-like [K06087]
* 117698089: claudin-13-like [K06087]
* 117698090: claudin-13-like [K06087]
* 117698091: claudin-13-like [K06087]
* Cldn15 (117698174): claudin-15 [K06087]
* Cldn25 (117698869): putative claudin-25 [K06087]
* Cldn20 (117700167): claudin-20 [K06087]
* Cldn10 (117705465): claudin-10 isoform X1 [K06087]
* Cldn11 (117706978): claudin-11 [K06087]
* Cldn19 (117708198): claudin-19 [K06087]
* Cldn6 (117711467): claudin-6 [K06087]
* Cldn9 (117711550): claudin-9 [K06087]
* Cldn7 (117711646): claudin-7 [K06087]
* Cldn5 (117717839): claudin-5 [K06087]
* Cldn17 (117717897): claudin-17 [K06087]
* Cldn14 (117717922): claudin-14 isoform X1 [K06087]
* Cldn8 (117717931): claudin-8 [K06087]
* Cldn16 (117718096): claudin-16 [K06087]
* Cldn1 (117718227): LOW QUALITY PROTEIN: claudin-1 [K06087]
* Cldn12 (117720853): claudin-12 [K06087]
* 117721466: claudin-22 [K06087]
* Cldn23 (117721602): claudin-23 [K06087]
* 117722060: claudin-22-like [K06087]
* Cldn4 (143437882): claudin [K06087]
* Cldn3 (143437883): claudin [K06087]
* Cldn15 (143437931): claudin [K06087]
* Cldn25 (143438875): claudin [K06087]
* Cldn20 (143440095): claudin [K06087]
* Ocln (117724046): occludin isoform X1 [K06088]
* Cd81 (117707277): CD81 antigen [K06508]
* Rb1 (117705264): retinoblastoma-associated protein [K06618]
* E2f3 (117713327): transcription factor E2F3 [K06620]
* Cdkn1a (117724897): cyclin-dependent kinase inhibitor 1 [K06625]
* Ywhae (117710678): 14-3-3 protein epsilon [K06630]
* Psme3 (117710898): proteasome activator subunit 3 (PA28 gamma) [K06698]
* Ikbkb (117721547): inhibitor of nuclear factor kappa-B kinase subunit beta isoform X3 [K07209; EC 2.7.11.10]
* Ikbkg (117695513): NF-kappa-B essential modulator isoform X1 [K07210]
* Ikbke (117716315): inhibitor of nuclear factor kappa-B kinase subunit epsilon isoform X1 [K07211; EC 2.7.11.10]
* Ppara (117718753): peroxisome proliferator-activated receptor alpha [K07294]
* Kras (117714902): GTPase KRas isoform X1 [K07827]
* Nras (117706966): GTPase NRas [K07828]
* Rxra (117703056): retinoic acid receptor RXR-alpha [K08524]
* Nr1h3 (117703799): oxysterols receptor LXR-alpha isoform X1 [K08536]
* 117700217: cytochrome c [K08738]
* 117701548: cytochrome c [K08738]
* 117704117: cytochrome c [K08738]
* 117717119: cytochrome c [K08738]
* Cycs (117720836): cytochrome c [K08738]
* Araf (117694504): serine/threonine-protein kinase A-Raf isoform X2 [K08845; EC 2.7.11.1]
* E2f2 (117709432): transcription factor E2F2 isoform X1 [K09389]
* Irf7 (117713181): interferon regulatory factor 7 isoform X1 [K09447]
* Jak1 (117709127): tyrosine-protein kinase JAK1 [K11217; EC 2.7.10.2]
* Tyk2 (117713684): non-receptor tyrosine-protein kinase TYK2 [K11219; EC 2.7.10.2]
* Stat1 (117705244): signal transducer and activator of transcription 1-alpha/beta [K11220]
* Stat2 (117696619): signal transducer and activator of transcription 2 isoform X1 [K11221]
* Stat2 (143436356): signal transducer and activator of transcription 2 [K11221]
* Ldlr (117713690): low-density lipoprotein receptor isoform X3 [K12473]
* Rigi (117709414): antiviral innate immune response receptor RIG-I [K12646; EC 5.6.2.6]
* Mavs (117704174): mitochondrial antiviral-signaling protein isoform X1 [K12648]
* Cxcl10 (117699623): C-X-C motif chemokine 10 [K12671]
* Cxcl10 (143439862): C-X-C motif chemokine 10 [K12671]
* Scarb1 (117697846): scavenger receptor class B member 1 isoform X1 [K13885]
* Scarb1 (143437812): scavenger receptor class B member 1 isoform X1 [K13885]
* Bak1 (117724492): bcl-2 homologous antagonist/killer isoform X1 [K14021]
* Oas3 (117697668): 2'-5'-oligoadenylate synthase 3 isoform X1 [K14216; EC 2.7.7.84]
* 117697784: inactive 2'-5'-oligoadenylate synthase 1B-like isoform X1 [K14216; EC 2.7.7.84]
* 117697786: 2'-5'-oligoadenylate synthase 1A [K14216; EC 2.7.7.84]
* 117697788: 2'-5'-oligoadenylate synthase 1A-like [K14216; EC 2.7.7.84]
* 117697969: 2'-5'-oligoadenylate synthase 1A-like [K14216; EC 2.7.7.84]
* Oas2 (117698180): LOW QUALITY PROTEIN: 2'-5'-oligoadenylate synthase 2 [K14216; EC 2.7.7.84]
* Oas3 (143437692): 2'-5'-oligoadenylate synthase 3 isoform X1 [K14216; EC 2.7.7.84]
* Oas2 (143437693): 2'-5'-oligoadenylate synthase 2 [K14216; EC 2.7.7.84]
* 143437694: 2'-5'-oligoadenylate synthase 1A-like [K14216; EC 2.7.7.84]
* 143437700: 2'-5'-oligoadenylate synthase 1A [K14216; EC 2.7.7.84]
* 143437706: 2'-5'-oligoadenylate synthase 1A-like [K14216; EC 2.7.7.84]
* Mx1 (117717483): interferon-induced GTP-binding protein Mx1 [K14754]
* 117717924: interferon-induced GTP-binding protein Mx1-like [K14754]
* Rsad2 (117716885): radical S-adenosyl methionine domain-containing protein 2 [K15045]
* 117701826: LOW QUALITY PROTEIN: interferon-induced, double-stranded RNA-activated protein kinase-like [K16195; EC 2.7.11.1]
* Eif2ak2 (117717229): interferon-induced, double-stranded RNA-activated protein kinase [K16195; EC 2.7.11.1]
* Ywhab (117703029): 14-3-3 protein beta/theta/zeta [K16197]
* Ywhaq (117716919): 14-3-3 protein beta/theta/zeta [K16197]
* Ywhaz (117718483): 14-3-3 protein beta/theta/zeta [K16197]
* Ywhah (117712893): 14-3-3 protein gamma/eta [K16198]
* Ywhag (143437914): 14-3-3 protein gamma/eta [K16198]
* E2f1 (117702649): transcription factor E2F1 [K17454]
